Glyoxylate cycle in Edaphobacillus lindanitolerans

Class: Carbohydrate metabolism. Proteins placed by automatic annotation (unreviewed entries).

Sub-pathway: (S)-malate from isocitrate
Step 2 of 2: malate synthase (EC 2.3.3.9). Genes: SAMN05428946_2572 (A0A1U7PMK9), glcB (SAMN05428946_0955, A0A1U7PNJ5)
  glyoxylate + acetyl-CoA + H2O = (S)-malate + CoA + H(+) [RHEA:18181]
